Glycerophospholipid metabolism in Parasutterella excrementihominis YIT 11859
Subsystem of AGORA2 Parasutterella excrementihominis YIT 11859, a genome-scale metabolic model of Parasutterella excrementihominis YIT 11859, version 2.01. It holds 157 reactions and 14 genes.
Reactions are grouped by the subsystem they have in other AGORA2 strains.

reaction | equation | compartment | EC | gene rule | PMID
AGPAT120: 1-tetradecanoyl-sn-glycerol 3-phosphate O-acyltransferase (n-C12:0) | 1-acyl-sn-glycerol 3-phosphate(2-) + Dodecanoyl-ACP (n-C12:0ACP) -> acyl carrier protein + 1,2-didodecanoyl-sn-glycerol 3-phosphate | cytoplasm | 2.3.1.51 | g.3277.peg.2236 or g.3277.peg.1781 | -
2MBCOATA: 2-methylbutanoyl-CoA[acyl-carrier-protein] transferase | 2-methylbutanoyl-CoA(4-) + acyl carrier protein <-> 2-methylbutanoyl-ACP,2-methylbutyryl-ACP + CoA | cytoplasm | 2.3.1.180 | g.3277.peg.1833 | -
AIHPDCOATA: 14-methyl-hexa-decanoyl-ACP[acyl-carrier-protein] transferase | 14-methyl-hexa-decanoyl-ACP + CoA <-> acyl carrier protein + fa12coa,Anteiso-C17:0 CoA Anteisoheptadecanoyl-CoA | cytoplasm | 2.3.1.180 | g.3277.peg.1833 | -
AIPDCOATA: 12-methyl-tetra-decanoyl-ACP[acyl-carrier-protein] transferase | 12-methyl-tetra-decanoyl-ACP + CoA <-> acyl carrier protein + fa4coa,Anteiso-C15:0 CoA Anteisopentadecanoyl-CoA | cytoplasm | 2.3.1.180 | g.3277.peg.1833 | -
IBCOATA: 2-methylpropionyl-CoA[acyl-carrier-protein] transferase | acyl carrier protein + isobutyryl-CoA(4-) <-> 2-methylpropionyl-ACP,isobutyryl-ACP + CoA | cytoplasm | 2.3.1.180 | g.3277.peg.1833 | -
IHDCOATA: 14-methyl-pentadecanoyl-ACP[acyl-carrier-protein] transferase | 14-methyl-pentadecanoyl-ACP + CoA <-> acyl carrier protein + fa6coa,Iso-C16:0 CoA Isohexadecanoyl-CoA | cytoplasm | 2.3.1.180 | g.3277.peg.1833 | -
IHPDCOATA: 15-methyl-hexa-decanoyl-ACP[acyl-carrier-protein] transferase | 15-methyl-hexa-decanoyl-ACP + CoA <-> acyl carrier protein + fa11coa, Iso-C17:0 CoA Isoheptadecanoyl-CoA | cytoplasm | 2.3.1.180 | g.3277.peg.1833 | -
IPDCOATA: 13-methyl-tetra-decanoyl-ACP[acyl-carrier-protein] transferase | 13-methyl-tetra-decanoyl-ACP + CoA <-> acyl carrier protein + fa3coa,Iso-C15:0 CoA Isopentadecanoyl-CoA | cytoplasm | 2.3.1.180 | g.3277.peg.1833 | -
ITDCOATA: 12-methyl-tridecanoyl-ACP[acyl-carrier-protein] transferase | 12-methyl-tridecanoyl-ACP + CoA <-> acyl carrier protein + fa1coa,Iso-C14:0 CoA Isotetradecanoyl-CoA | cytoplasm | 2.3.1.180 | g.3277.peg.1833 | -
IVCOATA: 3-methylbutanoyl-CoA[acyl-carrier-protein] transferase | acyl carrier protein + Isovaleryl-CoA <-> 3-methylbutanoyl-ACP,isovaleryl-ACP + CoA | cytoplasm | 2.3.1.180 | g.3277.peg.1833 | -
PMTCOATA: hexadecanoyl-ACP[acyl-carrier-protein] transferase | CoA + Palmitoyl-ACP (n-C16:0ACP) <-> acyl carrier protein + Palmitoyl-CoA (n-C16:0CoA) | cytoplasm | 2.3.1.180 | g.3277.peg.1833 | -
STCOATA: stearyl-ACP[acyl-carrier-protein] transferase | CoA + Octadecanoyl-ACP (n-C18:0ACP) <-> acyl carrier protein + Stearoyl-CoA (n-C18:0CoA) | cytoplasm | 2.3.1.180 | g.3277.peg.1833 | -
TDCOATA: tetradecanoyl-ACP[acyl-carrier-protein] transferase | CoA + Myristoyl-ACP (n-C14:0ACP) <-> acyl carrier protein + Tetradecanoyl-CoA (n-C14:0CoA) | cytoplasm | 2.3.1.180 | g.3277.peg.1833 | -
ACOAAGPAT140: myristoyl-1-acylglycerol-3-phosphate O-acyltransferase | 1-tetradecanoyl-sn-glycerol 3-phosphate + Tetradecanoyl-CoA (n-C14:0CoA) -> CoA + 1,2-ditetradecanoyl-sn-glycerol 3-phosphate | cytoplasm | 2.3.1.51 | g.3277.peg.1781 or g.3277.peg.2236 | -
DASYN140: CDP-diacylglycerol synthetase (n-C14:0) | CTP + H+ + 1,2-ditetradecanoyl-sn-glycerol 3-phosphate -> CDP-1,2-ditetradecanoylglycerol + Diphosphate | cytoplasm | 2.7.7.41 | g.3277.peg.2200 or g.3277.peg.2056 | -
PGSA140: Phosphatidylglycerol synthase (n-C14:0) | CDP-1,2-ditetradecanoylglycerol + Glycerol 3-phosphate -> CMP + H+ + Phosphatidylglycerophosphate (ditetradecanoyl, n-C14:0) | cytoplasm | 2.7.8.5 | g.3277.peg.20 | -
PGPP140: phosphatidylglycerol phosphate phosphatase (n-C14:0) | H2O + Phosphatidylglycerophosphate (ditetradecanoyl, n-C14:0) -> Phosphatidylglycerol (ditetradecanoyl, n-C14:0) + phosphate | cytoplasm | 3.1.3.27 | g.3277.peg.1361 | -
PSSA140: Phosphatidylserine syntase (n-C14:0) | CDP-1,2-ditetradecanoylglycerol + L-serine -> CMP + H+ + phosphatidylserine (ditetradecanoyl, n-C14:0) | cytoplasm | 2.7.8.8 | g.3277.peg.1057 | -
PSD140: Phosphatidylserine decarboxylase (n-C14:0) | H+ + phosphatidylserine (ditetradecanoyl, n-C14:0) -> CO2 + phosphatidylethanolamine (ditetradecanoyl, n-C14:0) | cytoplasm | 4.1.1.65 | g.3277.peg.1719 | -
ACOAAGPAT180: stearoyl-1-acylglycerol-3-phosphate O-acyltransferase | 1-octadecanoyl-sn-glycerol 3-phosphate + Stearoyl-CoA (n-C18:0CoA) -> CoA + 1,2-dioctadecanoyl-sn-glycerol 3-phosphate | cytoplasm | 2.3.1.51 | g.3277.peg.1781 or g.3277.peg.2236 | -
DASYN180: CDP-diacylglycerol synthetase (n-C18:0) | CTP + H+ + 1,2-dioctadecanoyl-sn-glycerol 3-phosphate -> CDP-1,2-dioctadecanoylglycerol + Diphosphate | cytoplasm | 2.7.7.41 | g.3277.peg.2200 or g.3277.peg.2056 | -
PGSA180: Phosphatidylglycerol synthase (n-C18:0) | CDP-1,2-dioctadecanoylglycerol + Glycerol 3-phosphate -> CMP + H+ + Phosphatidylglycerophosphate (dioctadecanoyl, n-C18:0) | cytoplasm | 2.7.8.5 | g.3277.peg.20 | -
PGPP180: phosphatidylglycerol phosphate phosphatase (n-C18:0) | H2O + Phosphatidylglycerophosphate (dioctadecanoyl, n-C18:0) -> Phosphatidylglycerol (dioctadecanoyl, n-C18:0) + phosphate | cytoplasm | 3.1.3.27 | g.3277.peg.1361 | -
CLPNS180: stearoyl-cardiolipin synthase | 2 Phosphatidylglycerol (dioctadecanoyl, n-C18:0) <-> cardiolipin (tetraoctadecanoyl, n-C18:0) + Glycerol | cytoplasm | 2.7.8.- | - | -
CLPNSAI17: anteisoheptadecanoyl-cardiolipin synthase | 2 Phosphatidylglycerol (14-methyl-hexadecanoyl, anteiso-C17) <-> cardiolipin (14-methyl-hexadecanoyl, anteiso-C17) + Glycerol | cytoplasm | 2.7.8.- | - | -
CLPNSI17: isoheptadecanoyl-cardiolipin synthase | 2 Phosphatidylglycerol (15-methyl-hexadecanoyl, iso-C17) <-> cardiolipin (15-methyl-hexadecanoyl, iso-C17) + Glycerol | cytoplasm | 2.7.8.- | - | -
GLYK: Glycerol Kinase | ATP + Glycerol -> ADP + Glycerol 3-phosphate + H+ | cytoplasm | 2.7.1.30 | g.3277.peg.1814 | -
G3PAT180: glycerol-3-phosphate acyltransferase (C18:0) | Glycerol 3-phosphate + Octadecanoyl-ACP (n-C18:0ACP) -> 1-octadecanoyl-sn-glycerol 3-phosphate + acyl carrier protein | cytoplasm | 2.3.1.15 | - | -
AGPAT180: 1-octadecanoyl-sn-glycerol 3-phosphate O-acyltransferase (n-C18:0) | 1-octadecanoyl-sn-glycerol 3-phosphate + Octadecanoyl-ACP (n-C18:0ACP) -> acyl carrier protein + 1,2-dioctadecanoyl-sn-glycerol 3-phosphate | cytoplasm | 2.3.1.51 | g.3277.peg.2236 or g.3277.peg.1781 | -
LPLIPAL1A180: Lysophospholipase L1 (2-acylglycerophosphotidate, n-C18:0) | 1-octadecanoyl-sn-glycerol 3-phosphate + H2O -> Glycerol 3-phosphate + H+ + octadecanoate (n-C18:0) | cytoplasm | 3.1.1.5 | g.3277.peg.1160 | -
G3PATAI17: anteisoheptadecanoyl-glycerol-3-phosphate O-acyltransferase | fa12coa,Anteiso-C17:0 CoA Anteisoheptadecanoyl-CoA + Glycerol 3-phosphate -> 1-anteisoheptadecanoyl-sn-glycerol 3-phosphate (14-methyl-hexadecanoyl, anteiso-C17) + CoA | cytoplasm | 2.3.1.15 | - | -
ACOAAGPATAI17: anteisoheptadecanoyl-1-acylglycerol-3-phosphate O-acyltransferase | 1-anteisoheptadecanoyl-sn-glycerol 3-phosphate (14-methyl-hexadecanoyl, anteiso-C17) + fa12coa,Anteiso-C17:0 CoA Anteisoheptadecanoyl-CoA -> CoA + 1,2-dianteisoheptadecanoyl-sn-glycerol 3-phosphate (14-methyl-hexadecanoyl, anteiso-C17) | cytoplasm | 2.3.1.51 | g.3277.peg.2236 or g.3277.peg.1781 | -
DASYNAI17: anteisoheptadecanoyl-phosphatidate cytidylyltransferase | CTP + H+ + 1,2-dianteisoheptadecanoyl-sn-glycerol 3-phosphate (14-methyl-hexadecanoyl, anteiso-C17) -> CDP-1,2-dianteisoheptadecanoylglycerol (14-methyl-hexadecanoyl, anteiso-C17) + Diphosphate | cytoplasm | 2.7.7.41 | g.3277.peg.2056 or g.3277.peg.2200 | -
PGSAAI17: anteisoheptadecanoyl-CDPdiacylglycerolsn-glycerol-3-phosphate 3-phosphatidyltransferase | CDP-1,2-dianteisoheptadecanoylglycerol (14-methyl-hexadecanoyl, anteiso-C17) + Glycerol 3-phosphate -> CMP + H+ + Phosphatidylglycerophosphate (14-methyl-hexadecanoyl, anteiso-C17) | cytoplasm | 2.7.8.5 | g.3277.peg.20 | -
PGPPAI17: anteisoheptadecanoyl-Phosphatidylglycerophosphate phosphohydrolase | H2O + Phosphatidylglycerophosphate (14-methyl-hexadecanoyl, anteiso-C17) -> Phosphatidylglycerol (14-methyl-hexadecanoyl, anteiso-C17) + phosphate | cytoplasm | 3.1.3.27 | g.3277.peg.1361 | -
PSSAAI17: anteisoheptadecanoyl-CDPdiacylglycerol-serine O-phosphatidyltransferase | CDP-1,2-dianteisoheptadecanoylglycerol (14-methyl-hexadecanoyl, anteiso-C17) + L-serine -> CMP + H+ + Phosphatidylserine (14-methyl-hexadecanoyl, anteiso-C17) | cytoplasm | 2.7.8.8 | g.3277.peg.1057 | -
PSDAI17: anteisoheptadecanoyl-phosphatidylserine decarboxylase | H+ + Phosphatidylserine (14-methyl-hexadecanoyl, anteiso-C17) -> CO2 + Phosphatidylethanolamine (14-methyl-hexadecanoyl, anteiso-C17) | cytoplasm | 4.1.1.65 | g.3277.peg.1719 | -
G3PATI17: isoheptadecanoyl-glycerol-3-phosphate O-acyltransferase | Glycerol 3-phosphate + fa11coa, Iso-C17:0 CoA Isoheptadecanoyl-CoA -> 1-isoheptadecanoyl-sn-glycerol 3-phosphate (15-methyl-hexadecanoyl, iso-C17) + CoA | cytoplasm | 2.3.1.15 | - | -
ACOAAGPATI17: isoheptadecanoyl-1-acylglycerol-3-phosphate O-acyltransferase | 1-isoheptadecanoyl-sn-glycerol 3-phosphate (15-methyl-hexadecanoyl, iso-C17) + fa11coa, Iso-C17:0 CoA Isoheptadecanoyl-CoA -> CoA + 1,2-diisoheptadecanoyl-sn-glycerol 3-phosphate (15-methyl-hexadecanoyl, iso-C17) | cytoplasm | 2.3.1.51 | g.3277.peg.1781 or g.3277.peg.2236 | -
DASYNI17: isoheptadecanoyl-phosphatidate cytidylyltransferase | CTP + H+ + 1,2-diisoheptadecanoyl-sn-glycerol 3-phosphate (15-methyl-hexadecanoyl, iso-C17) -> CDP-1,2-diisoheptadecanoylglycerol (15-methyl-hexadecanoyl, iso-C17) + Diphosphate | cytoplasm | 2.7.7.41 | g.3277.peg.2200 or g.3277.peg.2056 | -
PGSAI17: isoheptadecanoyl-CDPdiacylglycerolsn-glycerol-3-phosphate 3-phosphatidyltransferase | CDP-1,2-diisoheptadecanoylglycerol (15-methyl-hexadecanoyl, iso-C17) + Glycerol 3-phosphate -> CMP + H+ + Phosphatidylglycerophosphate (15-methyl-hexadecanoyl, iso-C17) | cytoplasm | 2.7.8.5 | g.3277.peg.20 | -
PGPPI17: isoheptadecanoyl-Phosphatidylglycerophosphate phosphohydrolase | H2O + Phosphatidylglycerophosphate (15-methyl-hexadecanoyl, iso-C17) -> Phosphatidylglycerol (15-methyl-hexadecanoyl, iso-C17) + phosphate | cytoplasm | 3.1.3.27 | g.3277.peg.1361 | -
PSSAI17: isoheptadecanoyl-CDPdiacylglycerol-serine O-phosphatidyltransferase | CDP-1,2-diisoheptadecanoylglycerol (15-methyl-hexadecanoyl, iso-C17) + L-serine -> CMP + H+ + Phosphatidylserine (15-methyl-hexadecanoyl, iso-C17) | cytoplasm | 2.7.8.8 | g.3277.peg.1057 | -
PSDI17: isoheptadecanoyl-phosphatidylserine decarboxylase | H+ + Phosphatidylserine (15-methyl-hexadecanoyl, iso-C17) -> CO2 + Phosphatidylethanolamine (15-methyl-hexadecanoyl, iso-C17) | cytoplasm | 4.1.1.65 | g.3277.peg.1719 | -
PGSA120: Phosphatidylglycerol synthase (n-C12:0) | CDP-1,2-didodecanoylglycerol + Glycerol 3-phosphate -> CMP + H+ + Phosphatidylglycerophosphate (didodecanoyl, n-C12:0) | cytoplasm | 2.7.8.5 | g.3277.peg.20 | -
PGPP120: phosphatidylglycerol phosphate phosphatase (n-C14:0) | H2O + Phosphatidylglycerophosphate (didodecanoyl, n-C12:0) -> Phosphatidylglycerol (didodecanoyl, n-C12:0) + phosphate | cytoplasm | 3.1.3.27 | g.3277.peg.1361 | -
PGSA141: Phosphatidylglycerol synthase (n-C14:1) | CDP-1,2-ditetradec-7-enoylglycerol + Glycerol 3-phosphate -> CMP + H+ + Phosphatidylglycerophosphate (ditetradec-7-enoyl, n-C14:1) | cytoplasm | 2.7.8.5 | g.3277.peg.20 | -
PGPP141: phosphatidylglycerol phosphate phosphatase (n-C14:1) | H2O + Phosphatidylglycerophosphate (ditetradec-7-enoyl, n-C14:1) -> Phosphatidylglycerol (ditetradec-7-enoyl, n-C14:1) + phosphate | cytoplasm | 3.1.3.27 | g.3277.peg.1361 | -
PGSA160: Phosphatidylglycerol synthase (n-C16:0) | CDP-1,2-dihexadecanoylglycerol + Glycerol 3-phosphate -> CMP + H+ + Phosphatidylglycerophosphate (dihexadecanoyl, n-C16:0) | cytoplasm | 2.7.8.5 | g.3277.peg.20 | -
PGPP160: phosphatidylglycerol phosphate phosphatase (n-C16:0) | H2O + Phosphatidylglycerophosphate (dihexadecanoyl, n-C16:0) -> Phosphatidylglycerol (dihexadecanoyl, n-C16:0) + phosphate | cytoplasm | 3.1.3.27 | g.3277.peg.1361 | -
PGSA161: Phosphatidylglycerol synthase (n-C16:1) | CDP-1,2-dihexadec-9-enoylglycerol + Glycerol 3-phosphate -> CMP + H+ + Phosphatidylglycerophosphate (dihexadec-9-enoyl, n-C16:1) | cytoplasm | 2.7.8.5 | g.3277.peg.20 | -
PGPP161: phosphatidylglycerol phosphate phosphatase (n-C16:1) | H2O + Phosphatidylglycerophosphate (dihexadec-9-enoyl, n-C16:1) -> Phosphatidylglycerol (dihexadec-9-enoyl, n-C16:1) + phosphate | cytoplasm | 3.1.3.27 | g.3277.peg.1361 | -
PGSA181: Phosphatidylglycerol synthase (n-C18:1) | CDP-1,2-dioctadec-11-enoylglycerol + Glycerol 3-phosphate -> CMP + H+ + Phosphatidylglycerophosphate (dioctadec-11-enoyl, n-C18:1) | cytoplasm | 2.7.8.5 | g.3277.peg.20 | -
PGPP181: phosphatidylglycerol phosphate phosphatase (n-C18:1) | H2O + Phosphatidylglycerophosphate (dioctadec-11-enoyl, n-C18:1) -> Phosphatidylglycerol (dioctadec-11-enoyl, n-C18:1) + phosphate | cytoplasm | 3.1.3.27 | g.3277.peg.1361 | -
PGSAAI15: anteisopentadecanoyl-CDPdiacylglycerolsn-glycerol-3-phosphate 3-phosphatidyltransferase | CDP-1,2-dianteisopentadecanoylglycerol (12-methyl-tetradecanoyl, anteiso-C15) + Glycerol 3-phosphate -> CMP + H+ + Phosphatidylglycerophosphate (12-methyl-tetradecanoyl, anteiso-C15) | cytoplasm | 2.7.8.5 | g.3277.peg.20 | -
PGPPAI15: anteisopentadecanoyl-Phosphatidylglycerophosphate phosphohydrolase | H2O + Phosphatidylglycerophosphate (12-methyl-tetradecanoyl, anteiso-C15) -> Phosphatidylglycerol (12-methyl-tetradecanoyl, anteiso-C15) + phosphate | cytoplasm | 3.1.3.27 | g.3277.peg.1361 | -
PGSAI14: isotetradecanoyl-CDPdiacylglycerolsn-glycerol-3-phosphate 3-phosphatidyltransferase | CDP-1,2-diisotetradecanoylglycerol (12-methyl-tridecanoyl, iso-C14) + Glycerol 3-phosphate -> CMP + H+ + Phosphatidylglycerophosphate (12-methyltridecanoyl, iso-C14) | cytoplasm | 2.7.8.5 | g.3277.peg.20 | -
PGPPI14: isotetradecanoyl-Phosphatidylglycerophosphate phosphohydrolase | H2O + Phosphatidylglycerophosphate (12-methyltridecanoyl, iso-C14) -> Phosphatidylglycerol (12-methyltridecanoyl, iso-C14) + phosphate | cytoplasm | 3.1.3.27 | g.3277.peg.1361 | -
PGSAI15: isopentadecanoyl-CDPdiacylglycerolsn-glycerol-3-phosphate 3-phosphatidyltransferase | CDP-1,2-diisopentadecanoylglycerol (13-methyl-tetradecanoyl, iso-C15) + Glycerol 3-phosphate -> CMP + H+ + Phosphatidylglycerophosphate (13-methyltetradecanoyl, iso-C15) | cytoplasm | 2.7.8.5 | g.3277.peg.20 | -
PGPPI15: isopentadecanoyl-Phosphatidylglycerophosphate phosphohydrolase | H2O + Phosphatidylglycerophosphate (13-methyltetradecanoyl, iso-C15) -> Phosphatidylglycerol (13-methyltetradecanoyl, iso-C15) + phosphate | cytoplasm | 3.1.3.27 | g.3277.peg.1361 | -
PGSAI16: isohexadecanoyl-CDPdiacylglycerolsn-glycerol-3-phosphate 3-phosphatidyltransferase | CDP-1,2-diisohexadecanoylglycerol (14-methyl-pentadecanoyl, iso-C16) + Glycerol 3-phosphate -> CMP + H+ + Phosphatidylglycerophosphate (14-methylpentadecanoyl, iso-C16) | cytoplasm | 2.7.8.5 | g.3277.peg.20 | -
PGPPI16: isohexadecanoyl-Phosphatidylglycerophosphate phosphohydrolase | H2O + Phosphatidylglycerophosphate (14-methylpentadecanoyl, iso-C16) -> Phosphatidylglycerol (14-methylpentadecanoyl, iso-C16) + phosphate | cytoplasm | 3.1.3.27 | g.3277.peg.1361 | -
PSSA180: Phosphatidylserine syntase (n-C18:0) | CDP-1,2-dioctadecanoylglycerol + L-serine -> CMP + H+ + phosphatidylserine (dioctadecanoyl, n-C18:0) | cytoplasm | 2.7.8.8 | g.3277.peg.1057 | -
PSD180: Phosphatidylserine decarboxylase (n-C18:0) | H+ + phosphatidylserine (dioctadecanoyl, n-C18:0) -> CO2 + phosphatidylethanolamine (dioctadecanoyl, n-C18:0) | cytoplasm | 4.1.1.65 | g.3277.peg.1719 | -
ACOAAGPAT160: palmitoyl-1-acylglycerol-3-phosphate O-acyltransferase | 1-hexadecanoyl-sn-glycerol 3-phosphate + Palmitoyl-CoA (n-C16:0CoA) -> CoA + 1,2-dihexadecanoyl-sn-glycerol 3-phosphate | cytoplasm | 2.3.1.51 | g.3277.peg.1781 or g.3277.peg.2236 | -
DASYN160: CDP-diacylglycerol synthetase (n-C16:0) | CTP + H+ + 1,2-dihexadecanoyl-sn-glycerol 3-phosphate -> CDP-1,2-dihexadecanoylglycerol + Diphosphate | cytoplasm | 2.7.7.41 | g.3277.peg.2056 or g.3277.peg.2200 | -
PSSA160: Phosphatidylserine syntase (n-C16:0) | CDP-1,2-dihexadecanoylglycerol + L-serine -> CMP + H+ + phosphatidylserine (dihexadecanoyl, n-C16:0) | cytoplasm | 2.7.8.8 | g.3277.peg.1057 | -
PSD160: Phosphatidylserine decarboxylase (n-C16:0) | H+ + phosphatidylserine (dihexadecanoyl, n-C16:0) -> CO2 + phosphatidylethanolamine (dihexadecanoyl, n-C16:0) | cytoplasm | 4.1.1.65 | g.3277.peg.1719 | -
ACOAAGPATI14: isotetradecanoyl-1-acylglycerol-3-phosphate O-acyltransferase | 1-isotetradecanoyl-sn-glycerol 3-phosphate (12-methyl-tridecanoyl, iso-C14) + fa1coa,Iso-C14:0 CoA Isotetradecanoyl-CoA -> CoA + H+ + 1,2-diisotetradecanoyl-sn-glycerol 3-phosphate (12-methyl-tridecanoyl, iso-C14) | cytoplasm | 2.3.1.51 | g.3277.peg.2236 or g.3277.peg.1781 | -
DASYNI14: isotetradecanoyl-phosphatidate cytidylyltransferase | CTP + H+ + 1,2-diisotetradecanoyl-sn-glycerol 3-phosphate (12-methyl-tridecanoyl, iso-C14) -> CDP-1,2-diisotetradecanoylglycerol (12-methyl-tridecanoyl, iso-C14) + Diphosphate | cytoplasm | 2.7.7.41 | g.3277.peg.2056 or g.3277.peg.2200 | -
PSSAI14: isotetradecanoyl-CDPdiacylglycerol-serine O-phosphatidyltransferase | CDP-1,2-diisotetradecanoylglycerol (12-methyl-tridecanoyl, iso-C14) + L-serine -> CMP + H+ + Phosphatidylserine (12-methyl-tridecanoyl, iso-C14) | cytoplasm | 2.7.8.8 | g.3277.peg.1057 | -
PSDI14: isotetradecanoyl-phosphatidylserine decarboxylase | H+ + Phosphatidylserine (12-methyl-tridecanoyl, iso-C14) -> CO2 + Phosphatidylethanolamine (12-methyl-tridecanoyl, iso-C14) | cytoplasm | 4.1.1.65 | g.3277.peg.1719 | -
ACOAAGPATI15: isopentadecanoyl-1-acylglycerol-3-phosphate O-acyltransferase | 1-isopentadecanoyl-sn-glycerol 3-phosphate (13-methyl-tetradecanoyl, iso-C15) + fa3coa,Iso-C15:0 CoA Isopentadecanoyl-CoA -> CoA + H+ + 1,2-diisopentadecanoyl-sn-glycerol 3-phosphate (13-methyl-tetradecanoyl, iso-C15) | cytoplasm | 2.3.1.51 | g.3277.peg.1781 or g.3277.peg.2236 | -
DASYNI15: isopentadecanoyl-phosphatidate cytidylyltransferase | CTP + H+ + 1,2-diisopentadecanoyl-sn-glycerol 3-phosphate (13-methyl-tetradecanoyl, iso-C15) -> CDP-1,2-diisopentadecanoylglycerol (13-methyl-tetradecanoyl, iso-C15) + Diphosphate | cytoplasm | 2.7.7.41 | g.3277.peg.2200 or g.3277.peg.2056 | -
PSSAI15: isopentadecanoyl-CDPdiacylglycerol-serine O-phosphatidyltransferase | CDP-1,2-diisopentadecanoylglycerol (13-methyl-tetradecanoyl, iso-C15) + L-serine -> CMP + H+ + Phosphatidylserine (13-methyl-tetradecanoyl, iso-C15) | cytoplasm | 2.7.8.8 | g.3277.peg.1057 | -
PSDI15: isopentadecanoyl-phosphatidylserine decarboxylase | H+ + Phosphatidylserine (13-methyl-tetradecanoyl, iso-C15) -> CO2 + Phosphatidylethanolamine (13-methyl-tetradecanoyl, iso-C15) | cytoplasm | 4.1.1.65 | g.3277.peg.1719 | -
ACOAAGPATI16: isohexadecanoyl-1-acylglycerol-3-phosphate O-acyltransferase | 1-isohexadecanoyl-sn-glycerol 3-phosphate (14-methyl-pentadecanoyl, iso-C16) + fa6coa,Iso-C16:0 CoA Isohexadecanoyl-CoA -> CoA + H+ + 1,2-diisohexadecanoyl-sn-glycerol 3-phosphate (14-methyl-pentadecanoyl, iso-C16) | cytoplasm | 2.3.1.51 | g.3277.peg.2236 or g.3277.peg.1781 | -
DASYNI16: isohexadecanoyl-phosphatidate cytidylyltransferase | CTP + H+ + 1,2-diisohexadecanoyl-sn-glycerol 3-phosphate (14-methyl-pentadecanoyl, iso-C16) -> CDP-1,2-diisohexadecanoylglycerol (14-methyl-pentadecanoyl, iso-C16) + Diphosphate | cytoplasm | 2.7.7.41 | g.3277.peg.2056 or g.3277.peg.2200 | -
PSSAI16: isohexadecanoyl-CDPdiacylglycerol-serine O-phosphatidyltransferase | CDP-1,2-diisohexadecanoylglycerol (14-methyl-pentadecanoyl, iso-C16) + L-serine -> CMP + H+ + Phosphatidylserine (14-methyl-pentadecanoyl, iso-C16) | cytoplasm | 2.7.8.8 | g.3277.peg.1057 | -
PSDI16: isohexadecanoyl-phosphatidylserine decarboxylase | H+ + Phosphatidylserine (14-methyl-pentadecanoyl, iso-C16) -> CO2 + Phosphatidylethanolamine (14-methyl-pentadecanoyl, iso-C16) | cytoplasm | 4.1.1.65 | g.3277.peg.1719 | -
ACOAAGPATAI15: anteisopentadecanoyl-1-acylglycerol-3-phosphate O-acyltransferase | 1-anteisopentadecanoyl-sn-glycerol 3-phosphate (12-methyl-tetradecanoyl, anteiso-C15) + fa4coa,Anteiso-C15:0 CoA Anteisopentadecanoyl-CoA -> CoA + H+ + 1,2-dianteisopentadecanoyl-sn-glycerol 3-phosphate (12-methyl-tetradecanoyl, anteiso-C15) | cytoplasm | 2.3.1.51 | g.3277.peg.2236 or g.3277.peg.1781 | -
DASYNAI15: anteisopentadecanoyl-phosphatidate cytidylyltransferase | CTP + H+ + 1,2-dianteisopentadecanoyl-sn-glycerol 3-phosphate (12-methyl-tetradecanoyl, anteiso-C15) -> CDP-1,2-dianteisopentadecanoylglycerol (12-methyl-tetradecanoyl, anteiso-C15) + Diphosphate | cytoplasm | 2.7.7.41 | g.3277.peg.2056 or g.3277.peg.2200 | -
PSSAAI15: anteisopentadecanoyl-CDPdiacylglycerol-serine O-phosphatidyltransferase | CDP-1,2-dianteisopentadecanoylglycerol (12-methyl-tetradecanoyl, anteiso-C15) + L-serine -> CMP + H+ + Phosphatidylserine (12-methyl-tetradecanoyl, anteiso-C15) | cytoplasm | 2.7.8.8 | g.3277.peg.1057 | -
PSDAI15: anteisopentadecanoyl-phosphatidylserine decarboxylase | H+ + Phosphatidylserine (12-methyl-tetradecanoyl, anteiso-C15) -> CO2 + Phosphatidylethanolamine (12-methyl-tetradecanoyl, anteiso-C15) | cytoplasm | 4.1.1.65 | g.3277.peg.1719 | -
DASYN120: CDP-diacylglycerol synthetase (n-C12:0) | CTP + H+ + 1,2-didodecanoyl-sn-glycerol 3-phosphate -> CDP-1,2-didodecanoylglycerol + Diphosphate | cytoplasm | 2.7.7.41 | g.3277.peg.2056 or g.3277.peg.2200 | -
PSSA120: Phosphatidylserine syntase (n-C12:0) | CDP-1,2-didodecanoylglycerol + L-serine -> CMP + H+ + phosphatidylserine (didodecanoyl, n-C12:0) | cytoplasm | 2.7.8.8 | g.3277.peg.1057 | -
PSD120: Phosphatidylserine decarboxylase (n-C12:0) | H+ + phosphatidylserine (didodecanoyl, n-C12:0) -> CO2 + phosphatidylethanolamine (didodecanoyl, n-C12:0) | cytoplasm | 4.1.1.65 | g.3277.peg.1719 | -
AGPAT140: 1-tetradecanoyl-sn-glycerol 3-phosphate O-acyltransferase (n-C14:0) | 1-tetradecanoyl-sn-glycerol 3-phosphate + Myristoyl-ACP (n-C14:0ACP) -> acyl carrier protein + 1,2-ditetradecanoyl-sn-glycerol 3-phosphate | cytoplasm | 2.3.1.51 | g.3277.peg.2236 or g.3277.peg.1781 | -
AGPAT141: 1-tetradec-7-enoyl-sn-glycerol 3-phosphate O-acyltransferase (n-C14:1) | 1-tetradec-7-enoyl-sn-glycerol 3-phosphate + cis-tetradec-7-enoyl-[acyl-carrier protein] (n-C14:1) -> acyl carrier protein + 1,2-ditetradec-7-enoyl-sn-glycerol 3-phosphate | cytoplasm | 2.3.1.51 | g.3277.peg.2236 or g.3277.peg.1781 | -
DASYN141: CDP-diacylglycerol synthetase (n-C14:1) | CTP + H+ + 1,2-ditetradec-7-enoyl-sn-glycerol 3-phosphate -> CDP-1,2-ditetradec-7-enoylglycerol + Diphosphate | cytoplasm | 2.7.7.41 | g.3277.peg.2056 or g.3277.peg.2200 | -
PSSA141: Phosphatidylserine syntase (n-C14:1) | CDP-1,2-ditetradec-7-enoylglycerol + L-serine -> CMP + H+ + phosphatidylserine (ditetradec-7-enoyl, n-C14:1) | cytoplasm | 2.7.8.8 | g.3277.peg.1057 | -
PSD141: Phosphatidylserine decarboxylase (n-C14:1) | H+ + phosphatidylserine (ditetradec-7-enoyl, n-C14:1) -> CO2 + phosphatidylethanolamine (ditetradec-7-enoyl, n-C14:1) | cytoplasm | 4.1.1.65 | g.3277.peg.1719 | -
AGPAT160: 1-hexadecanoyl-sn-glycerol 3-phosphate O-acyltransferase (n-C16:0) | 1-hexadecanoyl-sn-glycerol 3-phosphate + Palmitoyl-ACP (n-C16:0ACP) -> acyl carrier protein + 1,2-dihexadecanoyl-sn-glycerol 3-phosphate | cytoplasm | 2.3.1.51 | g.3277.peg.1781 or g.3277.peg.2236 | -
AGPAT161: 1-hexadec-7-enoyl-sn-glycerol 3-phosphate O-acyltransferase (n-C16:1) | 1-hexadec-9-enoyl-sn-glycerol 3-phosphate + cis-hexadec-9-enoyl-[acyl-carrier protein] (n-C16:1) -> acyl carrier protein + 1,2-dihexadec-9-enoyl-sn-glycerol 3-phosphate | cytoplasm | 2.3.1.51 | g.3277.peg.2236 or g.3277.peg.1781 | -
DASYN161: CDP-diacylglycerol synthetase (n-C16:1) | CTP + H+ + 1,2-dihexadec-9-enoyl-sn-glycerol 3-phosphate -> CDP-1,2-dihexadec-9-enoylglycerol + Diphosphate | cytoplasm | 2.7.7.41 | g.3277.peg.2200 or g.3277.peg.2056 | -
PSSA161: Phosphatidylserine syntase (n-C16:1) | CDP-1,2-dihexadec-9-enoylglycerol + L-serine -> CMP + H+ + phosphatidylserine (dihexadec-9-enoyl, n-C16:1) | cytoplasm | 2.7.8.8 | g.3277.peg.1057 | -
PSD161: Phosphatidylserine decarboxylase (n-C16:1) | H+ + phosphatidylserine (dihexadec-9-enoyl, n-C16:1) -> CO2 + phosphatidylethanolamine (dihexadec-9enoyl, n-C16:1) | cytoplasm | 4.1.1.65 | g.3277.peg.1719 | -
AGPAT181: 1-octadec-7-enoyl-sn-glycerol 3-phosphate O-acyltransferase (n-C18:1) | 1-octadec-11-enoyl-sn-glycerol 3-phosphate + cis-octadec-11-enoyl-[acyl-carrier protein] (n-C18:1) -> acyl carrier protein + 1,2-dioctadec-11-enoyl-sn-glycerol 3-phosphate | cytoplasm | 2.3.1.51 | g.3277.peg.2236 or g.3277.peg.1781 | -
DASYN181: CDP-diacylglycerol synthetase (n-C18:1) | CTP + H+ + 1,2-dioctadec-11-enoyl-sn-glycerol 3-phosphate -> CDP-1,2-dioctadec-11-enoylglycerol + Diphosphate | cytoplasm | 2.7.7.41 | g.3277.peg.2056 or g.3277.peg.2200 | -
PSSA181: Phosphatidylserine syntase (n-C18:1) | CDP-1,2-dioctadec-11-enoylglycerol + L-serine -> CMP + H+ + phosphatidylserine (dioctadec-11-enoyl, n-C18:1) | cytoplasm | 2.7.8.8 | g.3277.peg.1057 | -
PSD181: Phosphatidylserine decarboxylase (n-C18:1) | H+ + phosphatidylserine (dioctadec-11-enoyl, n-C18:1) -> CO2 + phosphatidylethanolamine (dioctadec-11-enoyl, n-C18:1) | cytoplasm | 4.1.1.65 | g.3277.peg.1719 | -
APAT: apolipoprotein N acyl transferase | Acetyl-CoA + H2O + 2,3,4,5-Tetrahydrodipicolinate <-> N Acetyl L 2 amino 6 oxopimelate + CoA | cytoplasm | 2.3.1.- | g.3277.peg.889 | -
DAGK120: diacylglycerol kinase (n-C12:0) | 1,2-Diacyl-sn-glycerol (didodecanoyl, n-C12:0) + ATP -> ADP + H+ + 1,2-didodecanoyl-sn-glycerol 3-phosphate | cytoplasm | 2.7.1.107 | g.3277.peg.1603 | -
DAGK140: diacylglycerol kinase (n-C14:0) | 1,2-Diacyl-sn-glycerol (ditetradecanoyl, n-C14:0) + ATP -> ADP + H+ + 1,2-ditetradecanoyl-sn-glycerol 3-phosphate | cytoplasm | 2.7.1.107 | g.3277.peg.1603 | -
DAGK141: diacylglycerol kinase (n-C14:1) | 1,2-Diacyl-sn-glycerol (ditetradec-7-enoyl, n-C14:1) + ATP -> ADP + H+ + 1,2-ditetradec-7-enoyl-sn-glycerol 3-phosphate | cytoplasm | 2.7.1.107 | g.3277.peg.1603 | -
DAGK160: diacylglycerol kinase (n-C16:0) | 1,2-Diacyl-sn-glycerol (dihexadecanoyl, n-C16:0) + ATP -> ADP + H+ + 1,2-dihexadecanoyl-sn-glycerol 3-phosphate | cytoplasm | 2.7.1.107 | g.3277.peg.1603 | -
DAGK161: diacylglycerol kinase (n-C16:1) | 1,2-Diacyl-sn-glycerol (dihexadec-9-enoyl, n-C16:1) + ATP -> ADP + H+ + 1,2-dihexadec-9-enoyl-sn-glycerol 3-phosphate | cytoplasm | 2.7.1.107 | g.3277.peg.1603 | -
DAGK180: diacylglycerol kinase (n-C18:0) | 1,2-Diacyl-sn-glycerol (dioctadecanoyl, n-C18:0) + ATP -> ADP + H+ + 1,2-dioctadecanoyl-sn-glycerol 3-phosphate | cytoplasm | 2.7.1.107 | g.3277.peg.1603 | -
DAGK181: diacylglycerol kinase (n-C18:1) | 1,2-Diacyl-sn-glycerol (dioctadec-11-enoyl, n-C18:1) + ATP -> ADP + H+ + 1,2-dioctadec-11-enoyl-sn-glycerol 3-phosphate | cytoplasm | 2.7.1.107 | g.3277.peg.1603 | -
IAHDGK: anteisoheptadecanoyl-Diacylglycerol kinase | 1,2-Dianteisoheptadecanoyl-sn-glycerol + ATP -> ADP + H+ + 1,2-dianteisoheptadecanoyl-sn-glycerol 3-phosphate (14-methyl-hexadecanoyl, anteiso-C17) | cytoplasm | 2.7.1.107 | g.3277.peg.1603 | -
IAPDGK: anteisopentadecanoyl-Diacylglycerol kinase | 1,2-Dianteisopentadecanoyl-sn-glycerol + ATP -> ADP + H+ + 1,2-dianteisopentadecanoyl-sn-glycerol 3-phosphate (12-methyl-tetradecanoyl, anteiso-C15) | cytoplasm | 2.7.1.107 | g.3277.peg.1603 | -
IHDGK: isoheptadecanoyl-Diacylglycerol kinase | 1,2-Diisoheptadecanoyl-sn-glycerol + ATP -> ADP + H+ + 1,2-diisoheptadecanoyl-sn-glycerol 3-phosphate (15-methyl-hexadecanoyl, iso-C17) | cytoplasm | 2.7.1.107 | g.3277.peg.1603 | -
IHXDGK: isohexadecanoyl-Diacylglycerol kinase | 1,2-Diisohexadecanoyl-sn-glycerol + ATP -> ADP + H+ + 1,2-diisohexadecanoyl-sn-glycerol 3-phosphate (14-methyl-pentadecanoyl, iso-C16) | cytoplasm | 2.7.1.107 | g.3277.peg.1603 | -
IPDGK: isopentadecanoyl-Diacylglycerol kinase | 1,2-Diisopentadecanoyl-sn-glycerol + ATP -> ADP + H+ + 1,2-diisopentadecanoyl-sn-glycerol 3-phosphate (13-methyl-tetradecanoyl, iso-C15) | cytoplasm | 2.7.1.107 | g.3277.peg.1603 | -
ITDGK: isotetradecanoyl-Diacylglycerol kinase | 1,2-Diisotetradecanoyl-sn-glycerol + ATP -> ADP + H+ + 1,2-diisotetradecanoyl-sn-glycerol 3-phosphate (12-methyl-tridecanoyl, iso-C14) | cytoplasm | 2.7.1.107 | g.3277.peg.1603 | -
LPLIPAL1A120: Lysophospholipase L1 (2-acylglycerophosphotidate, n-C12:0) | 1-acyl-sn-glycerol 3-phosphate(2-) + H2O -> laurate + Glycerol 3-phosphate + H+ | cytoplasm | 3.1.1.5 | g.3277.peg.1160 | -
LPLIPAL1A140: Lysophospholipase L1 (2-acylglycerophosphotidate, n-C14:0) | 1-tetradecanoyl-sn-glycerol 3-phosphate + H2O -> Glycerol 3-phosphate + H+ + tetradecanoate (n-C14:0) | cytoplasm | 3.1.1.5 | g.3277.peg.1160 | -
LPLIPAL1A141: Lysophospholipase L1 (2-acylglycerophosphotidate, n-C14:1) | 1-tetradec-7-enoyl-sn-glycerol 3-phosphate + H2O -> Glycerol 3-phosphate + H+ + tetradecenoate (n-C14:1) | cytoplasm | 3.1.1.5 | g.3277.peg.1160 | -
LPLIPAL1A160: Lysophospholipase L1 (2-acylglycerophosphotidate, n-C16:0) | 1-hexadecanoyl-sn-glycerol 3-phosphate + H2O -> Glycerol 3-phosphate + H+ + Hexadecanoate (n-C16:0) | cytoplasm | 3.1.1.5 | g.3277.peg.1160 | -
LPLIPAL1A161: Lysophospholipase L1 (2-acylglycerophosphotidate, n-C16:1) | 1-hexadec-9-enoyl-sn-glycerol 3-phosphate + H2O -> Glycerol 3-phosphate + H+ + Hexadecenoate (n-C16:1) | cytoplasm | 3.1.1.5 | g.3277.peg.1160 | -
LPLIPAL1A181: Lysophospholipase L1 (2-acylglycerophosphotidate, n-C18:1) | 1-octadec-11-enoyl-sn-glycerol 3-phosphate + H2O -> Glycerol 3-phosphate + H+ + octadecenoate (n-C18:1) | cytoplasm | 3.1.1.5 | g.3277.peg.1160 | -
LPLIPAL1E120: Lysophospholipase L1 (2-acylglycerophosphoethanolamine, n-C12:0) | 1-Acyl-sn-glycero-3-phosphoethanolamine (n-C12:0) + H2O -> laurate + sn-Glycero-3-phosphoethanolamine + H+ | cytoplasm | 3.1.1.5 | g.3277.peg.1160 | -
LPLIPAL1E140: Lysophospholipase L1 (2-acylglycerophosphoethanolamine, n-C14:0) | 1-Acyl-sn-glycero-3-phosphoethanolamine (n-C14:0) + H2O -> sn-Glycero-3-phosphoethanolamine + H+ + tetradecanoate (n-C14:0) | cytoplasm | 3.1.1.5 | g.3277.peg.1160 | -
LPLIPAL1E141: Lysophospholipase L1 (2-acylglycerophosphoethanolamine, n-C14:1) | 1-Acyl-sn-glycero-3-phosphoethanolamine (n-C14:1) + H2O -> sn-Glycero-3-phosphoethanolamine + H+ + tetradecenoate (n-C14:1) | cytoplasm | 3.1.1.5 | g.3277.peg.1160 | -
LPLIPAL1E160: Lysophospholipase L1 (2-acylglycerophosphoethanolamine, n-C16:0) | 1-Acyl-sn-glycero-3-phosphoethanolamine (n-C16:0) + H2O -> sn-Glycero-3-phosphoethanolamine + H+ + Hexadecanoate (n-C16:0) | cytoplasm | 3.1.1.5 | g.3277.peg.1160 | -
LPLIPAL1E161: Lysophospholipase L1 (2-acylglycerophosphoethanolamine, n-C16:1) | 1-Acyl-sn-glycero-3-phosphoethanolamine (n-C16:1) + H2O -> sn-Glycero-3-phosphoethanolamine + H+ + Hexadecenoate (n-C16:1) | cytoplasm | 3.1.1.5 | g.3277.peg.1160 | -
LPLIPAL1E180: Lysophospholipase L1 (2-acylglycerophosphoethanolamine, n-C18:0) | 1-Acyl-sn-glycero-3-phosphoethanolamine (n-C18:0) + H2O -> sn-Glycero-3-phosphoethanolamine + H+ + octadecanoate (n-C18:0) | cytoplasm | 3.1.1.5 | g.3277.peg.1160 | -
LPLIPAL1E181: Lysophospholipase L1 (2-acylglycerophosphoethanolamine, n-C18:1) | 1-Acyl-sn-glycero-3-phosphoethanolamine (n-C18:1) + H2O -> sn-Glycero-3-phosphoethanolamine + H+ + octadecenoate (n-C18:1) | cytoplasm | 3.1.1.5 | g.3277.peg.1160 | -
LPLIPAL1G120: Lysophospholipase L1 (2-acylglycerophosphoglycerol, n-C12:0) | 1-Acyl-sn-glycero-3-phosphoglycerol (n-C12:0) + H2O -> laurate + Glycerophosphoglycerol + H+ | cytoplasm | 3.1.1.5 | g.3277.peg.1160 | -
LPLIPAL1G140: Lysophospholipase L1 (2-acylglycerophosphoglycerol, n-C14:0) | 1-Acyl-sn-glycero-3-phosphoglycerol (n-C14:0) + H2O -> Glycerophosphoglycerol + H+ + tetradecanoate (n-C14:0) | cytoplasm | 3.1.1.5 | g.3277.peg.1160 | -
LPLIPAL1G141: Lysophospholipase L1 (2-acylglycerophosphoglycerol, n-C14:1) | 1-Acyl-sn-glycero-3-phosphoglycerol (n-C14:1) + H2O -> Glycerophosphoglycerol + H+ + tetradecenoate (n-C14:1) | cytoplasm | 3.1.1.5 | g.3277.peg.1160 | -
LPLIPAL1G160: Lysophospholipase L1 (2-acylglycerophosphoglycerol, n-C16:0) | 1-Acyl-sn-glycero-3-phosphoglycerol (n-C16:0) + H2O -> Glycerophosphoglycerol + H+ + Hexadecanoate (n-C16:0) | cytoplasm | 3.1.1.5 | g.3277.peg.1160 | -
LPLIPAL1G161: Lysophospholipase L1 (2-acylglycerophosphoglycerol, n-C16:1) | 1-Acyl-sn-glycero-3-phosphoglycerol (n-C16:1) + H2O -> Glycerophosphoglycerol + H+ + Hexadecenoate (n-C16:1) | cytoplasm | 3.1.1.5 | g.3277.peg.1160 | -
LPLIPAL1G180: Lysophospholipase L1 (2-acylglycerophosphoglycerol, n-C18:0) | 1-Acyl-sn-glycero-3-phosphoglycerol (n-C18:0) + H2O -> Glycerophosphoglycerol + H+ + octadecanoate (n-C18:0) | cytoplasm | 3.1.1.5 | g.3277.peg.1160 | -
LPLIPAL1G181: Lysophospholipase L1 (2-acylglycerophosphoglycerol, n-C18:1) | 1-Acyl-sn-glycero-3-phosphoglycerol (n-C18:1) + H2O -> Glycerophosphoglycerol + H+ + octadecenoate (n-C18:1) | cytoplasm | 3.1.1.5 | g.3277.peg.1160 | -
LPLIPAL2A120: Lysophospholipase L2 (2-acylglycerophosphotidate, n-C12:0) | 2-dodecanoyl-sn-glycerol 3-phosphate + H2O -> laurate + Glycerol 3-phosphate + 2 H+ | cytoplasm | 3.1.1.5 | g.3277.peg.1160 | -
LPLIPAL2A140: Lysophospholipase L2 (2-acylglycerophosphotidate, n-C14:0) | 2-tetradecanoyl-sn-glycerol 3-phosphate + H2O -> Glycerol 3-phosphate + 2 H+ + tetradecanoate (n-C14:0) | cytoplasm | 3.1.1.5 | g.3277.peg.1160 | -
LPLIPAL2A141: Lysophospholipase L2 (2-acylglycerophosphotidate, n-C14:1) | 2-tetradec-7-enoyl-sn-glycerol 3-phosphate + H2O -> Glycerol 3-phosphate + 2 H+ + tetradecenoate (n-C14:1) | cytoplasm | 3.1.1.5 | g.3277.peg.1160 | -
LPLIPAL2A160: Lysophospholipase L2 (2-acylglycerophosphotidate, n-C16:0) | 2-hexadecanoyl-sn-glycerol 3-phosphate + H2O -> Glycerol 3-phosphate + 2 H+ + Hexadecanoate (n-C16:0) | cytoplasm | 3.1.1.5 | g.3277.peg.1160 | -
LPLIPAL2A161: Lysophospholipase L2 (2-acylglycerophosphotidate, n-C16:1) | 2-hexadec-9-enoyl-sn-glycerol 3-phosphate + H2O -> Glycerol 3-phosphate + 2 H+ + Hexadecenoate (n-C16:1) | cytoplasm | 3.1.1.5 | g.3277.peg.1160 | -
LPLIPAL2A180: Lysophospholipase L2 (2-acylglycerophosphotidate, n-C18:0) | 2-octadecanoyl-sn-glycerol 3-phosphate + H2O -> Glycerol 3-phosphate + 2 H+ + octadecanoate (n-C18:0) | cytoplasm | 3.1.1.5 | g.3277.peg.1160 | -
LPLIPAL2A181: Lysophospholipase L2 (2-acylglycerophosphotidate, n-C18:1) | 2-octadec-11-enoyl-sn-glycerol 3-phosphate + H2O -> Glycerol 3-phosphate + 2 H+ + octadecenoate (n-C18:1) | cytoplasm | 3.1.1.5 | g.3277.peg.1160 | -
LPLIPAL2E120: Lysophospholipase L2 (2-acylglycerophosphoethanolamine, n-C12:0) | 2-Acyl-sn-glycero-3-phosphoethanolamine (n-C12:0) + H2O -> laurate + sn-Glycero-3-phosphoethanolamine + H+ | cytoplasm | 3.1.1.5 | g.3277.peg.1160 | -
LPLIPAL2E140: Lysophospholipase L2 (2-acylglycerophosphoethanolamine, n-C14:0) | 2-Acyl-sn-glycero-3-phosphoethanolamine (n-C14:0) + H2O -> sn-Glycero-3-phosphoethanolamine + H+ + tetradecanoate (n-C14:0) | cytoplasm | 3.1.1.5 | g.3277.peg.1160 | -
LPLIPAL2E141: Lysophospholipase L2 (2-acylglycerophosphoethanolamine, n-C14:1) | 2-Acyl-sn-glycero-3-phosphoethanolamine (n-C14:1) + H2O -> sn-Glycero-3-phosphoethanolamine + H+ + tetradecenoate (n-C14:1) | cytoplasm | 3.1.1.5 | g.3277.peg.1160 | -
LPLIPAL2E160: Lysophospholipase L2 (2-acylglycerophosphoethanolamine, n-C16:0) | 2-Acyl-sn-glycero-3-phosphoethanolamine (n-C16:0) + H2O -> sn-Glycero-3-phosphoethanolamine + H+ + Hexadecanoate (n-C16:0) | cytoplasm | 3.1.1.5 | g.3277.peg.1160 | -
LPLIPAL2E161: Lysophospholipase L2 (2-acylglycerophosphoethanolamine, n-C16:1) | 2-Acyl-sn-glycero-3-phosphoethanolamine (n-C16:1) + H2O -> sn-Glycero-3-phosphoethanolamine + H+ + Hexadecenoate (n-C16:1) | cytoplasm | 3.1.1.5 | g.3277.peg.1160 | -
LPLIPAL2E180: Lysophospholipase L2 (2-acylglycerophosphoethanolamine, n-C18:0) | 2-Acyl-sn-glycero-3-phosphoethanolamine (n-C18:0) + H2O -> sn-Glycero-3-phosphoethanolamine + H+ + octadecanoate (n-C18:0) | cytoplasm | 3.1.1.5 | g.3277.peg.1160 | -
LPLIPAL2E181: Lysophospholipase L2 (2-acylglycerophosphoethanolamine, n-C18:1) | 2-Acyl-sn-glycero-3-phosphoethanolamine (n-C18:1) + H2O -> sn-Glycero-3-phosphoethanolamine + H+ + octadecenoate (n-C18:1) | cytoplasm | 3.1.1.5 | g.3277.peg.1160 | -
LPLIPAL2G120: Lysophospholipase L2 (2-acylglycerophosphoglycerol, n-C12:0) | 2-Acyl-sn-glycero-3-phosphoglycerol (n-C12:0) + H2O -> laurate + Glycerophosphoglycerol + H+ | cytoplasm | 3.1.1.5 | g.3277.peg.1160 | -
LPLIPAL2G140: Lysophospholipase L2 (2-acylglycerophosphoglycerol, n-C14:0) | 2-Acyl-sn-glycero-3-phosphoglycerol (n-C14:0) + H2O -> Glycerophosphoglycerol + H+ + tetradecanoate (n-C14:0) | cytoplasm | 3.1.1.5 | g.3277.peg.1160 | -
LPLIPAL2G141: Lysophospholipase L2 (2-acylglycerophosphoglycerol, n-C14:1) | 2-Acyl-sn-glycero-3-phosphoglycerol (n-C14:1) + H2O -> Glycerophosphoglycerol + H+ + tetradecenoate (n-C14:1) | cytoplasm | 3.1.1.5 | g.3277.peg.1160 | -
LPLIPAL2G160: Lysophospholipase L2 (2-acylglycerophosphoglycerol, n-C16:0) | 2-Acyl-sn-glycero-3-phosphoglycerol (n-C16:0) + H2O -> Glycerophosphoglycerol + H+ + Hexadecanoate (n-C16:0) | cytoplasm | 3.1.1.5 | g.3277.peg.1160 | -
LPLIPAL2G161: Lysophospholipase L2 (2-acylglycerophosphoglycerol, n-C16:1) | 2-Acyl-sn-glycero-3-phosphoglycerol (n-C16:1) + H2O -> Glycerophosphoglycerol + H+ + Hexadecenoate (n-C16:1) | cytoplasm | 3.1.1.5 | g.3277.peg.1160 | -
LPLIPAL2G180: Lysophospholipase L2 (2-acylglycerophosphoglycerol, n-C18:0) | 2-Acyl-sn-glycero-3-phosphoglycerol (n-C18:0) + H2O -> Glycerophosphoglycerol + H+ + octadecanoate (n-C18:0) | cytoplasm | 3.1.1.5 | g.3277.peg.1160 | -
LPLIPAL2G181: Lysophospholipase L2 (2-acylglycerophosphoglycerol, n-C18:1) | 2-Acyl-sn-glycero-3-phosphoglycerol (n-C18:1) + H2O -> Glycerophosphoglycerol + H+ + octadecenoate (n-C18:1) | cytoplasm | 3.1.1.5 | g.3277.peg.1160 | -
PETHCT: Phosphoethanolamine Cytidyltransferase | CTP + O-phosphonatoethanaminium(1-) + H+ -> CDP-ethanolamine(1-) + Diphosphate | cytoplasm | 2.7.7.14 | g.3277.peg.2298 | -